Valine, leucine and isoleucine degradation - Ahrensia marina
KEGG pathway amax00280
Organism: Ahrensia marina (Prokaryotes > Bacteria > Alphaproteobacteria > Ahrensia)
Projected from a reference pathway through KEGG orthologs, so not all of it need apply to this organism.
Class: Metabolism > Amino acid metabolism

## Propanoyl-CoA metabolism, propanoyl-CoA => succinyl-CoA (module M00741, complete in this genome)
Step 1: Propanoyl-CoA => (S)-Methylmalonyl-CoA. ATP + Propanoyl-CoA + HCO3- <=> ADP + Orthophosphate + (S)-Methylmalonyl-CoA (R01859, EC 6.4.1.3). Catalysed by propionyl-CoA carboxylase alpha subunit: ABWH92_13455; propionyl-CoA carboxylase beta subunit: ABWH92_13445.
Step 2: (S)-Methylmalonyl-CoA <=> (R)-Methylmalonyl-CoA. (R)-Methylmalonyl-CoA <=> (S)-Methylmalonyl-CoA (R02765, EC 5.1.99.1). Catalysed by methylmalonyl-CoA/ethylmalonyl-CoA epimerase: mce (ABWH92_14285).
Step 3: (R)-Methylmalonyl-CoA <=> Succinyl-CoA (R00833, EC 5.4.99.2). Catalysed by methylmalonyl-CoA mutase: ABWH92_17990, scpA (ABWH92_17995).

## Further reactions
L-Leucine <=> 4-Methyl-2-oxopentanoate. L-Leucine + 2-Oxoglutarate <=> 4-Methyl-2-oxopentanoate + L-Glutamate (R01090, EC 2.6.1.42). Catalysed by branched-chain amino acid aminotransferase: ABWH92_09880, ABWH92_16975.
4-Methyl-2-oxopentanoate + Thiamin diphosphate => 3-Methyl-1-hydroxybutyl-ThPP. 4-Methyl-2-oxopentanoate + Thiamin diphosphate <=> 3-Methyl-1-hydroxybutyl-ThPP + CO2 (R07601, EC 1.2.4.4). Catalysed by 2-oxoisovalerate dehydrogenase E1 component: ABWH92_06790.
3-Methyl-1-hydroxybutyl-ThPP + Enzyme N6-(lipoyl)lysine <=> [Dihydrolipoyllysine-residue (2-methylpropanoyl)transferase] S-(3-methylbutanoyl)dihydrolipoyllysine + Thiamin diphosphate (R07602, EC 1.2.4.4). Catalysed by 2-oxoisovalerate dehydrogenase E1 component: ABWH92_06790.
Enzyme N6-(dihydrolipoyl)lysine => Enzyme N6-(lipoyl)lysine. Enzyme N6-(dihydrolipoyl)lysine + NAD+ <=> Enzyme N6-(lipoyl)lysine + NADH + H+ (R07618, EC 1.8.1.4). Catalysed by dihydrolipoyl dehydrogenase: lpdA (ABWH92_07000), lpdA (ABWH92_13605).
3-Methyl-2-oxobutanoic acid + Thiamin diphosphate => 2-Methyl-1-hydroxypropyl-ThPP. 3-Methyl-2-oxobutanoic acid + Thiamin diphosphate <=> 2-Methyl-1-hydroxypropyl-ThPP + CO2 (R07599, EC 1.2.4.4). Catalysed by 2-oxoisovalerate dehydrogenase E1 component: ABWH92_06790.
2-Methyl-1-hydroxypropyl-ThPP + Enzyme N6-(lipoyl)lysine <=> [Dihydrolipoyllysine-residue (2-methylpropanoyl)transferase] S-(2-methylpropanoyl)dihydrolipoyllysine + Thiamin diphosphate (R07600, EC 1.2.4.4). Catalysed by 2-oxoisovalerate dehydrogenase E1 component: ABWH92_06790.
(S)-3-Methyl-2-oxopentanoic acid + Thiamin diphosphate => 2-Methyl-1-hydroxybutyl-ThPP. (S)-3-Methyl-2-oxopentanoic acid + Thiamin diphosphate <=> 2-Methyl-1-hydroxybutyl-ThPP + CO2 (R07603, EC 1.2.4.4). Catalysed by 2-oxoisovalerate dehydrogenase E1 component: ABWH92_06790.
Enzyme N6-(lipoyl)lysine + 2-Methyl-1-hydroxybutyl-ThPP => [Dihydrolipoyllysine-residue (2-methylpropanoyl)transferase] S-(2-methylbutanoyl)dihydrolipoyllysine + Thiamin diphosphate. 2-Methyl-1-hydroxybutyl-ThPP + Enzyme N6-(lipoyl)lysine <=> [Dihydrolipoyllysine-residue (2-methylpropanoyl)transferase] S-(2-methylbutanoyl)dihydrolipoyllysine + Thiamin diphosphate (R07604, EC 1.2.4.4). Catalysed by 2-oxoisovalerate dehydrogenase E1 component: ABWH92_06790.
2-Methylbut-2-enoyl-CoA => (2S,3S)-3-Hydroxy-2-methylbutanoyl-CoA. (2S,3S)-3-Hydroxy-2-methylbutanoyl-CoA <=> 2-Methylbut-2-enoyl-CoA + H2O (R04204, EC 4.2.1.17). Catalysed by enoyl-CoA hydratase: ABWH92_03420.
Acetyl-CoA <=> Acetoacetyl-CoA. 2 Acetyl-CoA <=> CoA + Acetoacetyl-CoA (R00238, EC 2.3.1.9). Catalysed by acetyl-CoA C-acetyltransferase: ABWH92_04820.
2-Methylprop-2-enoyl-CoA => (S)-3-Hydroxyisobutyryl-CoA. 2-Methylprop-2-enoyl-CoA + H2O <=> (S)-3-Hydroxyisobutyryl-CoA (R04224, EC 4.2.1.17). Catalysed by enoyl-CoA hydratase: ABWH92_03420.
3-Methylcrotonyl-CoA <=> 3-Hydroxyisovaleryl-CoA. 3-Hydroxyisovaleryl-CoA <=> 3-Methylcrotonyl-CoA + H2O (R04137, EC 4.2.1.17). Catalysed by enoyl-CoA hydratase: ABWH92_03420.
Acetoacetate <=> Acetoacetyl-CoA. Succinyl-CoA + Acetoacetate <=> Succinate + Acetoacetyl-CoA (R00410, EC 2.8.3.5). Catalysed by 3-oxoacid CoA-transferase subunit A: ABWH92_14980; 3-oxoacid CoA-transferase subunit B: ABWH92_14985.
L-Valine <=> 3-Methyl-2-oxobutanoic acid. L-Valine + 2-Oxoglutarate <=> 3-Methyl-2-oxobutanoic acid + L-Glutamate (R01214, EC 2.6.1.42). Catalysed by branched-chain amino acid aminotransferase: ABWH92_09880, ABWH92_16975.
2-Methyl-3-oxopropanoate => Propanoyl-CoA. 2-Methyl-3-oxopropanoate + CoA + NAD+ <=> Propanoyl-CoA + CO2 + NADH + H+ (R00922, EC 1.2.1.27). Catalysed by malonate-semialdehyde dehydrogenase (acetylating) / methylmalonate-semialdehyde dehydrogenase: ABWH92_02110.
L-Isoleucine <=> (S)-3-Methyl-2-oxopentanoic acid. L-Isoleucine + 2-Oxoglutarate <=> (S)-3-Methyl-2-oxopentanoic acid + L-Glutamate (R02199, EC 2.6.1.42). Catalysed by branched-chain amino acid aminotransferase: ABWH92_09880, ABWH92_16975.
L-3-Aminoisobutanoate <=> (S)-Methylmalonate semialdehyde. L-Alanine + (S)-Methylmalonate semialdehyde <=> Pyruvate + L-3-Aminoisobutanoate (R04187, EC 2.6.1.18). Catalysed by beta-alanine--pyruvate transaminase: ABWH92_00660.

## Modules complete in this genome
Propanoyl-CoA metabolism, propanoyl-CoA => succinyl-CoA (M00741)
